(R)-pantothenate biosynthesis in Mucilaginibacter achroorhodeus

Class: Cofactor biosynthesis. Proteins placed by automatic annotation (unreviewed entries).

Sub-pathway: (R)-pantoate from 3-methyl-2-oxobutanoate
Step 1 of 2: 3-methyl-2-oxobutanoate hydroxymethyltransferase (EC 2.1.2.11). Genes: panB (FPZ42_15805, A0A563U0N0)
  (6R)-5,10-methylene-5,6,7,8-tetrahydrofolate + 3-methyl-2-oxobutanoate + H2O = 2-dehydropantoate + (6S)-5,6,7,8-tetrahydrofolate [RHEA:11824]

Sub-pathway: beta-alanine from L-aspartate
Step 1 of 1: aspartate 1-decarboxylase (EC 4.1.1.11). Genes: panD (FPZ42_04645, A0A563UAV5)
  L-aspartate + H(+) = beta-alanine + CO2 [RHEA:19497]

Sub-pathway: (R)-pantothenate from (R)-pantoate and beta-alanine
Step 1 of 1: pantoate--beta-alanine ligase (AMP-forming) (EC 6.3.2.1). Genes: panC (FPZ42_04640, A0A563UAY8)
  (R)-pantoate + beta-alanine + ATP = (R)-pantothenate + AMP + diphosphate + H(+) [RHEA:10912]
